Organism: Daedalea quercina L-15889. Proteins placed by automatic annotation (unreviewed entries).

Member: pyridoxal 5'-phosphate synthase (glutamine hydrolyzing) (EC 4.3.3.6). Genes: DAEQUDRAFT_811695 (A0A165Q5B5)
  aldehydo-D-ribose 5-phosphate + D-glyceraldehyde 3-phosphate + L-glutamine = pyridoxal 5'-phosphate + L-glutamate + phosphate + 3 H2O + H(+) [RHEA:31507]

Pathway: pyridoxal 5'-phosphate biosynthesis (cofactor biosynthesis) in Daedalea quercina L-15889.
